One subsystem of 9627 (GEMsforTrophicLevels), a genome-scale metabolic model of Vulpes vulpes: 57 reactions and 3 genes.

1. HMR_2591, EC 2.3.1.21
   CoA + O-acetylcarnitine <-> acetyl-CoA + L-carnitine  (cytosol)
   Genes: CPT1A or CPT1C or CPT1B
   Evidence: PMID 14598172, 2351134, 6361812, 8132483

2. HMR_0159, EC 2.3.1.21
   butyryl-CoA + L-carnitine <-> CoA + O-butanoylcarnitine  (cytosol)
   Genes: CPT1A or CPT1C or CPT1B
   Evidence: PMID 12133002, 4475632, 5810070

3. HMR_2594, EC 2.3.1.21
   CoA + O-propanoylcarnitine <-> L-carnitine + propanoyl-CoA  (cytosol)
   Genes: CPT1A or CPT1C or CPT1B
   Evidence: PMID 12133002, 4475632, 5810070

4. HMR_2599, EC 2.3.1.21
   CoA + malonyl-carnitin <-> L-carnitine + malonyl-CoA  (cytosol)
   Genes: CPT1A or CPT1C or CPT1B
   Evidence: PMID 1735445, 1988962, 2355017, 6361812, 7892212

5. Carnitine O-Palmitoyltransferase, EC 2.3.1.21
   CoA + dodecanoylcarnitine <-> lauroyl-CoA + L-carnitine  (cytosol)
   Genes: CPT1A or CPT1C or CPT1B

6. HMR_2605, EC 2.3.1.21
   CoA + tridecanoylcarnitine <-> L-carnitine + tridecanoyl-CoA  (cytosol)
   Genes: CPT1A or CPT1C or CPT1B

7. Carnitine O-Palmitoyltransferase, EC 2.3.1.21
   CoA + tetradecanoylcarnitine <-> L-carnitine + myristoyl-CoA  (cytosol)
   Genes: CPT1A or CPT1C or CPT1B

8. Carnitine O-Palmitoyltransferase, EC 2.3.1.21
   (9E)-tetradecenoyl-CoA + L-carnitine <-> CoA + tetradecenoylcarnitine(5)  (cytosol)
   Genes: CPT1A or CPT1C or CPT1B

9. HMR_2614, EC 2.3.1.21
   (7Z)-tetradecenoyl-CoA + L-carnitine <-> CoA + tetradecenoylcarnitine(7)  (cytosol)
   Genes: CPT1A or CPT1C or CPT1B

10. Carnitine O-Palmitoyltransferase, EC 2.3.1.21
   5-tetradecenoyl-CoA + L-carnitine <-> CoA + tetradecenoylcarnitine(9)  (cytosol)
   Genes: CPT1A or CPT1C or CPT1B

11. HMR_2623, EC 2.3.1.21
   CoA + pentadecanoylcarnitine <-> L-carnitine + pentadecanoyl-CoA  (cytosol)
   Genes: CPT1A or CPT1C or CPT1B

12. HMR_2626, EC 2.3.1.21
   CoA + L-palmitoylcarnitine <-> L-carnitine + palmitoyl-CoA  (cytosol)
   Genes: CPT1A or CPT1C or CPT1B
   Evidence: PMID 1735445, 1988962, 2355017, 6361812, 7892212, 14517221, 9691089, 11790793, 14711372, 11356169, 9344464

13. Carnitine O-Palmitoyltransferase, EC 2.3.1.21
   7-hexadecenoyl-CoA + L-carnitine <-> CoA + hexadecenoylcarnitine(9)  (cytosol)
   Genes: CPT1A or CPT1C or CPT1B

14. HMR_2636, EC 2.3.1.21
   CoA + palmitoleoyl-carnitine <-> L-carnitine + palmitoleoyl-CoA  (cytosol)
   Genes: CPT1A or CPT1C or CPT1B
   Evidence: PMID 1735445, 1988962, 2355017, 6361812, 7892212

15. HMR_2642, EC 2.3.1.21
   CoA + heptadecanoylcarnitine <-> heptadecanoyl-CoA + L-carnitine  (cytosol)
   Genes: CPT1A or CPT1C or CPT1B

16. Carnitine O-Palmitoyltransferase, EC 2.3.1.21
   (10Z)-heptadecenoyl-CoA + L-carnitine <-> CoA + heptadecenoylcarnitine(7)  (cytosol)
   Genes: CPT1A or CPT1C or CPT1B

17. Carnitine O-Palmitoyltransferase, EC 2.3.1.21
   9-heptadecenoyl-CoA + L-carnitine <-> CoA + heptadecenoylcarnitine(8)  (cytosol)
   Genes: CPT1A or CPT1C or CPT1B

18. HMR_2654, EC 2.3.1.21
   CoA + stearoylcarnitine <-> L-carnitine + stearoyl-CoA  (cytosol)
   Genes: CPT1A or CPT1C or CPT1B

19. Carnitine O-Palmitoyltransferase, EC 2.3.1.21
   (13Z)-octadecenoyl-CoA + L-carnitine <-> CoA + octadecenoylcarnitine(5)  (cytosol)
   Genes: CPT1A or CPT1C or CPT1B

20. HMR_2660, EC 2.3.1.21
   CoA + octadecenoylcarnitine(7) <-> cis-vaccenoyl-CoA + L-carnitine  (cytosol)
   Genes: CPT1A or CPT1C or CPT1B

21. HMR_2663, EC 2.3.1.21
   CoA + L-oleoylcarnitine <-> L-carnitine + oleoyl-CoA  (cytosol)
   Genes: CPT1A or CPT1C or CPT1B
   Evidence: PMID 1735445, 1988962, 2355017, 6361812, 7892212

22. Carnitine O-Palmitoyltransferase, EC 2.3.1.21
   (9E)-octadecenoyl-CoA + L-carnitine <-> (9E)-octadecenoylcarnitine + CoA  (cytosol)
   Genes: CPT1A or CPT1C or CPT1B

23. Carnitine O-Palmitoyltransferase, EC 2.3.1.21
   (7Z)-octadecenoyl-CoA + L-carnitine <-> CoA + octadecenoylcarnitine(11)  (cytosol)
   Genes: CPT1A or CPT1C or CPT1B

24. HMR_2672, EC 2.3.1.21
   (6Z,9Z)-octadecadienoyl-CoA + L-carnitine <-> (6Z,9Z)-octadecadienoylcarnitine + CoA  (cytosol)
   Genes: CPT1A or CPT1C or CPT1B

25. Carnitine O-Palmitoyltransferase, EC 2.3.1.21
   CoA + nonadecanoylcarnitine <-> L-carnitine + nonadecanoyl-CoA  (cytosol)
   Genes: CPT1A or CPT1C or CPT1B

26. HMR_2678, EC 2.3.1.21
   CoA + eicosanoylcarnitine <-> eicosanoyl-CoA + L-carnitine  (cytosol)
   Genes: CPT1A or CPT1C or CPT1B

27. Carnitine O-Palmitoyltransferase, EC 2.3.1.21
   (13Z)-eicosenoyl-CoA + L-carnitine <-> CoA + eicosenoylcarnitine(7)  (cytosol)
   Genes: CPT1A or CPT1C or CPT1B

28. Carnitine O-Palmitoyltransferase, EC 2.3.1.21
   (11Z)-eicosenoyl-CoA + L-carnitine <-> CoA + eicosenoylcarnitine(9)  (cytosol)
   Genes: CPT1A or CPT1C or CPT1B

29. Carnitine O-Palmitoyltransferase, EC 2.3.1.21
   9-eicosenoyl-CoA + L-carnitine <-> CoA + eicosenoylcarnitine(11)  (cytosol)
   Genes: CPT1A or CPT1C or CPT1B

30. Carnitine O-Palmitoyltransferase, EC 2.3.1.21
   (8Z,11Z)-eicosadienoyl-CoA + L-carnitine <-> (8Z,11Z)-eicosadienoylcarnitine + CoA  (cytosol)
   Genes: CPT1A or CPT1C or CPT1B

31. Carnitine O-Palmitoyltransferase, EC 2.3.1.21
   (5Z,8Z,11Z)-eicosatrienoyl-CoA + L-carnitine <-> (5Z,8Z,11Z)-eicosatrienoylcarnitine + CoA  (cytosol)
   Genes: CPT1A or CPT1C or CPT1B

32. Carnitine O-Palmitoyltransferase, EC 2.3.1.21
   CoA + heneicosanoylcarnitine <-> heneicosanoyl-CoA + L-carnitine  (cytosol)
   Genes: CPT1A or CPT1C or CPT1B

33. Carnitine O-Palmitoyltransferase, EC 2.3.1.21
   CoA + docosanoylcarnitine <-> docosanoyl-CoA + L-carnitine  (cytosol)
   Genes: CPT1A or CPT1C or CPT1B

34. Carnitine O-Palmitoyltransferase, EC 2.3.1.21
   (13Z)-docosenoyl-CoA + L-carnitine <-> CoA + docosenoylcarnitine  (cytosol)
   Genes: CPT1A or CPT1C or CPT1B

35. Carnitine O-Palmitoyltransferase, EC 2.3.1.21
   (11Z)-docosenoyl-CoA + L-carnitine <-> CoA + docosenoylcarnitine(11)  (cytosol)
   Genes: CPT1A or CPT1C or CPT1B

36. Carnitine O-Palmitoyltransferase, EC 2.3.1.21
   CoA + octadecatrienoylcarnitine <-> L-carnitine + linolenoyl-CoA  (cytosol)
   Genes: CPT1A or CPT1C or CPT1B

37. HMR_2714, EC 2.3.1.21
   (6Z,9Z,12Z,15Z)-octadecatetraenoyl-CoA + L-carnitine <-> (6Z,9Z,12Z,15Z)-octadecatetraenoylcarnitine + CoA  (cytosol)
   Genes: CPT1A or CPT1C or CPT1B

38. HMR_2717, EC 2.3.1.21
   (8Z,11Z,14Z,17Z)-eicosatetraenoyl-CoA + L-carnitine <-> (8Z,11Z,14Z,17Z)-eicosatetraenoylcarnitine + CoA  (cytosol)
   Genes: CPT1A or CPT1C or CPT1B

39. HMR_2720, EC 2.3.1.21
   (5Z,8Z,11Z,14Z,17Z)-eicosapentaenoyl-CoA + L-carnitine <-> (5Z,8Z,11Z,14Z,17Z)-eicosapentaenoylcarnitine + CoA  (cytosol)
   Genes: CPT1A or CPT1C or CPT1B

40. HMR_2726, EC 2.3.1.21
   (7Z,10Z,13Z,16Z,19Z)-docosapentaenoyl-CoA + L-carnitine <-> (7Z,10Z,13Z,16Z,19Z)-docosapentaenoylcarnitine + CoA  (cytosol)
   Genes: CPT1A or CPT1C or CPT1B

41. HMR_2730, EC 2.3.1.21
   (4Z,7Z,10Z,13Z,16Z,19Z)-docosahexaenoyl-CoA + L-carnitine <-> CoA + docosahexaenoylcarnitine  (cytosol)
   Genes: CPT1A or CPT1C or CPT1B

42. Carnitine O-Palmitoyltransferase, EC 2.3.1.21
   (11Z,14Z,17Z)-eicosatrienoyl-CoA + L-carnitine <-> (11Z,14Z,17Z)-eicosatrienoylcarnitine + CoA  (cytosol)
   Genes: CPT1A or CPT1C or CPT1B

43. Carnitine O-Palmitoyltransferase, EC 2.3.1.21
   13,16,19-docosatrienoyl-CoA + L-carnitine <-> 13,16,19-docosatrienoylcarnitine + CoA  (cytosol)
   Genes: CPT1A or CPT1C or CPT1B

44. Carnitine O-Palmitoyltransferase, EC 2.3.1.21
   10,13,16,19-docosatetraenoyl-CoA + L-carnitine <-> 10,13,16,19-docosatetraenoylcarnitine + CoA  (cytosol)
   Genes: CPT1A or CPT1C or CPT1B

45. HMR_2742, EC 2.3.1.21
   CoA + linoleic-carnitine <-> L-carnitine + linoleoyl-CoA  (cytosol)
   Genes: CPT1A or CPT1C or CPT1B
   Evidence: PMID 1735445, 1988962, 2355017, 6361812, 7892212

46. HMR_2746, EC 2.3.1.21
   CoA + gamma-linolenoylcarnitine <-> gamma-linolenoyl-CoA + L-carnitine  (cytosol)
   Genes: CPT1A or CPT1C or CPT1B

47. HMR_2752, EC 2.3.1.21
   CoA + eicosatrienoylcarnitine <-> dihomo-gamma-linolenoyl-CoA + L-carnitine  (cytosol)
   Genes: CPT1A or CPT1C or CPT1B

48. HMR_2755, EC 2.3.1.21
   arachidonyl-carnitine + CoA <-> arachidonyl-CoA + L-carnitine  (cytosol)
   Genes: CPT1A or CPT1C or CPT1B
   Evidence: PMID 1735445, 1988962, 2355017, 6361812, 7892212

49. HMR_2759, EC 2.3.1.21
   (7Z,10Z,13Z,16Z)-docosatetraenoyl-CoA + L-carnitine <-> CoA + ocosatetraenoylcarnitine  (cytosol)
   Genes: CPT1A or CPT1C or CPT1B

50. HMR_2762, EC 2.3.1.21
   (4Z,7Z,10Z,13Z,16Z)-docosapentaenoyl-CoA + L-carnitine <-> (4Z,7Z,10Z,13Z,16Z)-docosapentaenoylcarnitine + CoA  (cytosol)
   Genes: CPT1A or CPT1C or CPT1B

51. Carnitine O-Palmitoyltransferase, EC 2.3.1.21
   (11Z,14Z)-eicosadienoyl-CoA + L-carnitine <-> CoA + eicosadienoylcarnitine  (cytosol)
   Genes: CPT1A or CPT1C or CPT1B

52. Carnitine O-Palmitoyltransferase, EC 2.3.1.21
   (13Z,16Z)-docosadienoyl-CoA + L-carnitine <-> (13Z,16Z)-docosadienoylcarnitine + CoA + H+  (cytosol)
   Genes: CPT1A or CPT1C or CPT1B

53. Carnitine O-Palmitoyltransferase, EC 2.3.1.21
   10,13,16-docosatrienoyl-CoA + L-carnitine <-> 10,13,16-docosatrienoylcarnitine + CoA  (cytosol)
   Genes: CPT1A or CPT1C or CPT1B

54. HMR_2877, EC 2.3.1.21
   12,15,18,21-tetracosatetraenoyl-CoA + L-carnitine <-> 12,15,18,21-tetracosatetraenoylcarnitine + CoA  (cytosol)
   Genes: CPT1A or CPT1C or CPT1B

55. HMR_3032, EC 2.3.1.21
   CoA + L-octanoylcarnitine <-> L-carnitine + octanoyl-CoA  (cytosol)
   Genes: CPT1A or CPT1C or CPT1B
   Evidence: PMID 1735445, 1988962, 2355017, 6361812, 7892212

56. HMR_3521
   4(R),8-dimethyl-nonanoyl-CoA + L-carnitine <-> 4,8-dimethylnonanoylcarnitine + CoA  (cytosol)

57. HMR_8419
   2(S),6-dimethyl-heptanoyl-CoA + L-carnitine <-> 2,6-dimethylheptanoyl-carnitine + CoA  (cytosol)

Subsystem: Carnitine shuttle (cytosolic)